AGORA2 Streptococcus uberis 0140J: Thiamine metabolism
Organism: Streptococcus uberis 0140J
5 reactions and 5 genes.

1. tRNA uracil 4-sulfurtransferase (THII)
   Adenylyl-[ThiS protein] + S-sulfanylcysteine-[IscS protein] + NADPH ⇌ AMP + HS-[IscS protein] + NADP+ + Thiocarboxy-[ThiS protein]  (cytosol)
   Genes: 218495.5.690_21.peg

2. thiazole phosphate synthesis (THZPSN)
   ATP + L-cysteine + 1-deoxy-D-xylulose 5-phosphate + L-tyrosine → 4-Hydroxy-benzyl alcohol + 4-Methyl-5-(2-phosphoethyl)-thiazole + L-alanine + AMP + CO2 + H2O + H+ + Diphosphate  (cytosol)
   Genes: unknown genes and g.405.peg.1032 and unknown gene

3. Thiamin Pyrophosphokinase (Ec 2.7.6.2) (TMDPK)
   ATP + Thiamin → AMP + H+ + Thiamine diphosphate  (cytosol)
   Genes: g.405.peg.804

4. thiaminase (TMN), EC 3.5.99.2
   H2O + Thiamin → 4-Amino-5-hydroxymethyl-2-methylpyrimidine + 4-Methyl-5-(2-hydroxyethyl)-thiazole + H+  (cytosol)
   Genes: g.405.peg.882

5. thiamine-phosphate kinase (TMPK), EC 2.7.4.16
   ATP + Thiamin monophosphate → ADP + Thiamine diphosphate  (cytosol)
   Genes: g.405.peg.1557